S-adenosyl-L-methionine biosynthesis in Neptunomonas qingdaonensis

Class: Amino-acid biosynthesis. Proteins placed by automatic annotation (unreviewed entries).

Sub-pathway: S-adenosyl-L-methionine from L-methionine
Step 1 of 1: methionine adenosyltransferase (EC 2.5.1.6). Genes: metK (SAMN05216175_101365, A0A1I2M787)
  L-methionine + ATP + H2O = S-adenosyl-L-methionine + phosphate + diphosphate [RHEA:21080]
